Organism: Beta vulgaris
Source: MapMan bin assignment (PLAZA 5.0)

Voltage-gated calcium cation channel (1):
EL10Ac9g20767

Voltage-gated potassium cation channel (8):
EL10Ac8g19717, EL10Ac6g14066, EL10Ac3g05684, EL10Ac2g03208, EL10Ac2g02579, EL10Ac2g03042, EL10Ac8g18584, EL10Ac2g02578

Voltage-gated potassium cation channel (6):
EL10Ac4g07595, EL10Ac4g07596, EL10Ac8g19684, EL10Ac8g19773, EL10Ac8g20251, EL10Ac9g22856

Cyclic nucleotide-gated cation channel (23):
EL10Ac2g04881, EL10Ac9g22553, EL10Ac9g22147, EL10Ac9g22387, EL10Ac9g22834, EL10Ac3g05329, EL10Ac5g12053, EL10Ac4g08050, EL10Ac5g12733, EL10Ac5g12231, EL10Ac4g10234, EL10Ac1g00281, EL10Ac7g17193, EL10Ac8g18857, EL10Ac9g22540, EL10Ac1g00286, EL10Ac2g02420, EL10Ac5g11768, EL10Ac5g12055, EL10Ac5g12644, EL10Ac2g02419, EL10Ac1g00059, EL10Ac9g22539

Cation channel (2):
EL10Ac6g14174, EL10Ac4g09514

MapMan bin: Solute transport > channels > VIC superfamily
Identifier: 24.3.2
Parent bin: Solute transport > channels
Child terms with annotated genes: Solute transport > channels > VIC superfamily > voltage-gated calcium cation channel (TPC) (1); Solute transport > channels > VIC superfamily > voltage-gated potassium cation channel (AKT/SKOR/GORK) (8); Solute transport > channels > VIC superfamily > voltage-gated potassium cation channel (TPK/KCO) (6); Solute transport > channels > VIC superfamily > cyclic nucleotide-gated cation channel (CNGC) (23); Solute transport > channels > VIC superfamily > cation channel (DMI1) (2)
